Vitamin B6 metabolism - Aspergillus nidulans
KEGG pathway ani00750
Organism: Aspergillus nidulans (Eukaryotes > Fungi > Ascomycetes > Eurotiomycetes)
Genes are placed on KEGG's reference pathway by orthology. The organism may not use every step.
Class: Metabolism > Metabolism of cofactors and vitamins

Reactions:
* 2-Oxo-3-hydroxy-4-phosphobutanoate <=> O-Phospho-4-hydroxy-L-threonine. O-Phospho-4-hydroxy-L-threonine + 2-Oxoglutarate <=> 2-Oxo-3-hydroxy-4-phosphobutanoate + L-Glutamate (R05085, EC 2.6.1.52). Catalysed by phosphoserine aminotransferase: ANIA_10298.
* D-Ribose 5-phosphate + D-Glyceraldehyde 3-phosphate + L-Glutamine => Pyridoxal phosphate. D-Ribose 5-phosphate + D-Glyceraldehyde 3-phosphate + L-Glutamine <=> Pyridoxal phosphate + L-Glutamate + 3 H2O + Orthophosphate (R10089, EC 4.3.3.6). Catalysed by pyridoxal 5'-phosphate synthase pdxS subunit: pyroA (ANIA_07725); pyridoxal 5'-phosphate synthase pdxT subunit: ANIA_06141.
* O-Phospho-4-hydroxy-L-threonine => 4-Hydroxy-L-threonine. O-Phospho-4-hydroxy-L-threonine + H2O <=> 4-Hydroxy-L-threonine + Orthophosphate (R05086, EC 4.2.3.1). Catalysed by threonine synthase: ANIA_03031.
* Pyridoxine <=> Pyridoxal. Pyridoxine + NADP+ <=> Pyridoxal + NADPH + H+ (R01708, EC 1.1.1.65). Catalysed by pyridoxine 4-dehydrogenase: ANIA_09179.
* Pyridoxal => Pyridoxal phosphate. ATP + Pyridoxal <=> ADP + Pyridoxal phosphate (R00174, EC 2.7.1.35). Catalysed by pyridoxine kinase: ANIA_00270.
* Pyridoxine => Pyridoxine phosphate. ATP + Pyridoxine <=> ADP + Pyridoxine phosphate (R01909, EC 2.7.1.35). Catalysed by pyridoxine kinase: ANIA_00270.
* Pyridoxamine => Pyridoxamine phosphate. ATP + Pyridoxamine <=> ADP + Pyridoxamine phosphate (R02493, EC 2.7.1.35). Catalysed by pyridoxine kinase: ANIA_00270.

Modules complete in this genome:
* Pyridoxal phosphate biosynthesis, R5P + glyceraldehyde-3P + glutamine => pyridoxal-P (M00916)
